# Protein homeostasis > ubiquitin-proteasome system > membrane-associated protein degradation > ER-associated protein degradation (ERAD) > HRD1 E3 ubiquitin ligase complex

Organism: Oropetium thomaeum
Source: MapMan bin assignment (PLAZA 5.0)

Protein homeostasis > ubiquitin-proteasome system > membrane-associated protein degradation > ER-associated protein degradation (ERAD) > HRD1 E3 ubiquitin ligase complex > E3 ubiquitin ligase component HRD1 (1):
Ot_Chr2_gn32416

Protein homeostasis > ubiquitin-proteasome system > membrane-associated protein degradation > ER-associated protein degradation (ERAD) > HRD1 E3 ubiquitin ligase complex > E2 ubiquitin-conjugating component Ubc7/13/14 (2):
Ot_Chr3_g18835, Ot_Chr5_g04882

Protein homeostasis > ubiquitin-proteasome system > membrane-associated protein degradation > ER-associated protein degradation (ERAD) > HRD1 E3 ubiquitin ligase complex > adaptor protein component HRD3 (1):
Ot_Chr4_g00753

Protein homeostasis > ubiquitin-proteasome system > membrane-associated protein degradation > ER-associated protein degradation (ERAD) > HRD1 E3 ubiquitin ligase complex > substrate recruitment component OS9 (2):
Ot_Chr2_g15779, Ot_Chr7_g16508

Protein homeostasis > ubiquitin-proteasome system > membrane-associated protein degradation > ER-associated protein degradation (ERAD) > HRD1 E3 ubiquitin ligase complex > associated plant-specific component EBS7 (1):
Ot_Chr6_g01625

Protein homeostasis > ubiquitin-proteasome system > membrane-associated protein degradation > ER-associated protein degradation (ERAD) > HRD1 E3 ubiquitin ligase complex > associated plant-specific component PAWH (1):
Ot_Chr4_g07550

Identifier: 19.2.4.2.1
Parent bin: Protein homeostasis > ubiquitin-proteasome system > membrane-associated protein degradation > ER-associated protein degradation (ERAD)
Child terms with annotated genes: Protein homeostasis > ubiquitin-proteasome system > membrane-associated protein degradation > ER-associated protein degradation (ERAD) > HRD1 E3 ubiquitin ligase complex > E3 ubiquitin ligase component HRD1 (1); Protein homeostasis > ubiquitin-proteasome system > membrane-associated protein degradation > ER-associated protein degradation (ERAD) > HRD1 E3 ubiquitin ligase complex > E2 ubiquitin-conjugating component Ubc7/13/14 (2); Protein homeostasis > ubiquitin-proteasome system > membrane-associated protein degradation > ER-associated protein degradation (ERAD) > HRD1 E3 ubiquitin ligase complex > adaptor protein component HRD3 (1); Protein homeostasis > ubiquitin-proteasome system > membrane-associated protein degradation > ER-associated protein degradation (ERAD) > HRD1 E3 ubiquitin ligase complex > substrate recruitment component OS9 (2); Protein homeostasis > ubiquitin-proteasome system > membrane-associated protein degradation > ER-associated protein degradation (ERAD) > HRD1 E3 ubiquitin ligase complex > associated plant-specific component EBS7 (1); Protein homeostasis > ubiquitin-proteasome system > membrane-associated protein degradation > ER-associated protein degradation (ERAD) > HRD1 E3 ubiquitin ligase complex > associated plant-specific component PAWH (1)
